phaeogem Schizocladia ischiensis: spermine and spermidine degradation I
Organism: Schizocladia ischiensis
5 reactions and 4 genes.

1. poylamine oxidase (RXN-9015)
   spermine + dioxygen + H2O → spermidine + 3-aminopropanal + hydrogen peroxide  (cytosol)
   Genes: (S_ischiensis_contig8_19463_1) or (S_ischiensis_contig46_13500_1) or (S_ischiensis_contig16_3988_1)

2. Spermidine acetyltransferase (SPERMACTRAN-RXN)
   acetyl-CoA + spermidine → N1-acetylspermidine + H+ + CoA  (cytosol)
   Genes: S_ischiensis_contig100_1672_1

3. N1-acetylspermidine:oxygen oxidoreductase (3-acetamidopropanal-forming) (RXN-12091)
   N1-acetylspermidine + dioxygen + H2O → putrescine + 3-acetamidopropanal + hydrogen peroxide  (cytosol)
   Genes: (S_ischiensis_contig46_13500_1) or (S_ischiensis_contig16_3988_1)

4. diamine transaminase (RXN-9939)
   acetyl-CoA + spermine → H+ + N1-acetylspermine + CoA  (cytosol)
   Genes: S_ischiensis_contig100_1672_1

5. N1-Acetylspermidine:oxygen oxidoreductase (deaminating) (RXN-9940)
   N1-acetylspermine + dioxygen + H2O → spermidine + 3-acetamidopropanal + hydrogen peroxide  (cytosol)
   Genes: S_ischiensis_contig46_13500_1